# Wnt signaling pathway - Anopheles albimanus
KEGG pathway aali04310
Organism: Anopheles albimanus (Eukaryotes > Animals > Insects > Diptera)
Projected from a reference pathway through KEGG orthologs, so not all of it need apply to this organism.
Class: Environmental Information Processing > Signal transduction

Interactions and regulation (reference wiring, genes placed by orthology):
por activates Wnt4 group (Wnt4, Wnt10, wg, 118460862 [WNT7]).
Wnt4 group activates fz4 group (fz4, fz2, 118462624 [FZD1_7], 118464289 [FZD1_7], 118457139 [FZDN]) and arr.
arr binds fz4 group.
fz4 group acts indirectly on dsh.
dsh inhibits sgg.
dsh binds CkIIalpha/CkIIbeta.
sgg inhibits arm by phosphorylation.
Pka-C1/118459840 [PKA] binds Psn.
Pka-C1/118459840 [PKA] inhibits sgg.
Pka-C1/118459840 [PKA] phosphorylates arm.
Psn activates arm.
CkIalpha binds arm.
Tak1 phosphorylates nmo.
pont binds arm.
shf inhibits Wnt4 group.
sina binds 118459722 [CACYBP] and arm.
118459722 [CACYBP] binds 118457673 [SKP1].
118457673 [SKP1] binds ebi.
ebi ubiquitinates arm.
slmb ubiquitinates arm.
slmb binds 118457673 [SKP1].
118457673 [SKP1] binds Cul1.
Cul1 binds 118463432 [RBX1].
Rho1 acts indirectly on bsk/118461839 [JNK].
Rho1 dissociates from DAAM.
DAAM binds dsh.
dsh acts indirectly on Mtl group (Mtl, Rac1, RhoL, 118463369 [RAC1]).
dsh binds Vang.
Mtl group activates bsk/118461839 [JNK].
fz4 group binds 118463933 [ROR1] and 118458897 [RYK].
fz4 group acts indirectly on norpA/Plc21C.
norpA/Plc21C is linked to CaMKII, 118456946 [PPP3C]/118459384 [PPP3R] and 118466886 [PRKCA] via Calcium cation.

Genes:
por (118458605): protein-serine O-palmitoleoyltransferase porcupine-like [K00181; EC 2.3.1.250]
wg (118457524): protein Wnt-1-like [K03209]
118460862: protein Wnt-1-like [K00572]
Wnt4 (118458465): protein Wnt-4-like isoform X1 [K01064]
Wnt10 (118459125): protein Wnt-10a-like isoform X1 [K01357]
shf (118458215): protein shifted-like isoform X1 [K01691]
dally (118466391): division abnormally delayed protein-like [K02306]
118456297: follicle-stimulating hormone receptor-like [K08399]
118462624: frizzled-like isoform X1 [K02432]
118464289: frizzled-like [K02432]
fz4 (118457326): frizzled-4-like [K02354]
fz2 (118464795): frizzled-2-like [K02375]
118457139: frizzled-3-like isoform X1 [K04690]
arr (118467015): LOW QUALITY PROTEIN: low-density lipoprotein receptor-related protein 6-like [K03068]
118457079: casein kinase I-like isoform X1 [K08960; EC 2.7.11.1]
dsh (118457592): segment polarity protein dishevelled-like isoform X1 [K02353]
CkIIalpha (118467646): casein kinase II subunit alpha [K03097; EC 2.7.11.1]
CkIIbeta (118467894): casein kinase II subunit beta isoform X1 [K03115]
sgg (118456706): mitogen-activated protein kinase kinase kinase 1-like isoform X1 [K03083; EC 2.7.11.26]
arm (118461711): armadillo segment polarity protein isoform X1 [K02105]
CkIalpha (118462342): casein kinase I-like [K08957; EC 2.7.11.1]
Cby (118456926): protein chibby homolog 1-like [K23402]
CtBP (118456726): C-terminal-binding protein isoform X1 [K04496; EC 1.1.1.428]
gro (118458685): protein groucho-like isoform X1 [K04497]
118467941: protein groucho-like [K04497]
p120ctn (118466018): armadillo repeat protein deleted in velo-cardio-facial syndrome homolog [K23491]
pont (118459585): LOW QUALITY PROTEIN: ruvB-like helicase 1 [K04499; EC 5.6.2.4]
Med (118468295): mothers against decapentaplegic homolog 4-like isoform X1 [K04501]
Smox (118459132): mothers against decapentaplegic homolog 3-like [K23605]
Tak1 (118457548): mitogen-activated protein kinase kinase kinase 7-like [K04427; EC 2.7.11.25]
nmo (118467350): serine/threonine-protein kinase NLK-like [K04468; EC 2.7.11.24]
Jra (118466810): transcription factor AP-1-like [K04448]
118464706: G1/S-specific cyclin-D2-like [K10151]
Psn (118460421): presenilin-2-like isoform X1 [K04505; EC 3.4.23.-]
Pka-C1 (118458596): cAMP-dependent protein kinase catalytic subunit 1 [K04345; EC 2.7.11.11]
118459840: cAMP-dependent protein kinase catalytic subunit alpha-like isoform X1 [K04345; EC 2.7.11.11]
sina (118466282): E3 ubiquitin-protein ligase sina [K04506; EC 2.3.2.27]
118459722: calcyclin-binding protein-like [K04507]
118457673: S-phase kinase-associated protein 1-like [K03094]
ebi (118458422): F-box-like/WD repeat-containing protein TBL1X [K04508]
slmb (118468497): beta-TrCP-like [K03362]
Cul1 (118460843): cullin-1-like [K03347]
118463432: RING-box protein 1A [K03868; EC 2.3.2.32]
118463933: serine/threonine-protein kinase mig-15-like [K05122; EC 2.7.10.1]
118458897: tyrosine-protein kinase Dnt-like isoform X1 [K05128; EC 2.7.10.1]
Vang (118464175): vang-like protein 1 [K04510]
DAAM (118456634): disheveled-associated activator of morphogenesis 1-like isoform X1 [K04512]
Rho1 (118467243): ras-like GTP-binding protein Rho1 isoform X1 [K04513]
118463369: ras-like GTP-binding protein RhoL [K04392]
Mtl (118456187): ras-related C3 botulinum toxin substrate 1-like [K04392]
Rac1 (118466550): ras-related protein Rac1-like [K04392]
RhoL (118460834): ras-like GTP-binding protein RhoL [K04392]
118461839: stress-activated protein kinase JNK-like isoform X1 [K04440; EC 2.7.11.24]
bsk (118461841): stress-activated protein kinase JNK isoform X1 [K04440; EC 2.7.11.24]
norpA (118468487): 1-phosphatidylinositol 4,5-bisphosphate phosphodiesterase-like isoform X1 [K05858; EC 3.1.4.11]
Plc21C (118459520): 1-phosphatidylinositol 4,5-bisphosphate phosphodiesterase classes I and II-like isoform X1 [K05858; EC 3.1.4.11]
CaMKII (118468908): calcium/calmodulin-dependent protein kinase type II alpha chain [K04515; EC 2.7.11.17]
118456946: serine/threonine-protein phosphatase 2B catalytic subunit 3-like [K04348; EC 3.1.3.16]
118459384: calcineurin subunit B type 2 [K06268]
118466886: protein kinase C, brain isozyme-like [K02677; EC 2.7.11.13]
